Nucleotides in Alteromonas australica H 17
Subsystem of EMBL GEMs Alteromonas australica H 17, a genome-scale metabolic model of Alteromonas australica H 17. It holds 3 reactions and 3 genes.
The model file names no subsystems; reactions are grouped by the subsystem or pathway that their identifiers have in BiGG, VMH, KEGG or MetaCyc, so a group may be only a fragment of its pathway.

1. Adenylate kinase
   CMP + CTP ⇌ 2 CDP  (cytosol)
   Genes: adk [WP_044057501_1]

2. Adenylate kinase
   CTP + DCMP ⇌ CDP + DCDP  (cytosol)
   Genes: adk [WP_044057501_1]

3. Sulfate adenylyltransferase, EC 2.7.7.4
   ATP + H+ + Sulfate → Adenosine 5'-phosphosulfate + Diphosphate  (cytosol)
   Genes: cysN [WP_044056541_1] and cysD [WP_044056544_1]

Genes: adk, cysN, cysD